# Vitamin B6 metabolism - Chromobacterium vaccinii
KEGG pathway cvc00750
Organism: Chromobacterium vaccinii (Prokaryotes > Bacteria > Betaproteobacteria > Chromobacterium)
The steps and any description are KEGG's general ones. This genome's genes are matched to them by orthology.
Only part of this genome's gene assignments is listed here.
Class: Metabolism > Metabolism of cofactors and vitamins

Pyridoxal phosphate biosynthesis, erythrose-4P => pyridoxal-P (module M00124, partly present)
Step 1: D-Erythrose 4-phosphate <=> 4-Phospho-D-erythronate. Reaction R01825.
Step 2: 4-Phospho-D-erythronate <=> 2-Oxo-3-hydroxy-4-phosphobutanoate. Reaction R04210.
Step 3: 2-Oxo-3-hydroxy-4-phosphobutanoate <=> O-Phospho-4-hydroxy-L-threonine. O-Phospho-4-hydroxy-L-threonine + 2-Oxoglutarate <=> 2-Oxo-3-hydroxy-4-phosphobutanoate + L-Glutamate (R05085, EC 2.6.1.52). Catalysed by phosphoserine aminotransferase: BKX93_01380.
Step 4: O-Phospho-4-hydroxy-L-threonine => 2-Amino-3-oxo-4-phosphonooxybutyrate. O-Phospho-4-hydroxy-L-threonine + NAD+ <=> 2-Amino-3-oxo-4-phosphonooxybutyrate + NADH + H+ (R05681, EC 1.1.1.262). Catalysed by 4-hydroxythreonine-4-phosphate dehydrogenase: BKX93_16285.
Step 5: 2-Amino-3-oxo-4-phosphonooxybutyrate => 3-Amino-2-oxopropyl phosphate. 2-Amino-3-oxo-4-phosphonooxybutyrate <=> 3-Amino-2-oxopropyl phosphate + CO2 (R07406, EC 1.1.1.262). Catalysed by 4-hydroxythreonine-4-phosphate dehydrogenase: BKX93_16285.
Step 6: 3-Amino-2-oxopropyl phosphate => Pyridoxine phosphate. 3-Amino-2-oxopropyl phosphate + 1-Deoxy-D-xylulose 5-phosphate <=> Pyridoxine phosphate + Orthophosphate + 2 H2O (R05838, EC 2.6.99.2). Catalysed by pyridoxine 5-phosphate synthase: BKX93_00590.
Step 7: Pyridoxine phosphate => Pyridoxal phosphate. Pyridoxine phosphate + Oxygen <=> Hydrogen peroxide + Pyridoxal phosphate (R00278, EC 1.4.3.5). Catalysed by pyridoxamine 5'-phosphate oxidase: BKX93_15145.

Further reactions
O-Phospho-4-hydroxy-L-threonine => 4-Hydroxy-L-threonine. O-Phospho-4-hydroxy-L-threonine + H2O <=> 4-Hydroxy-L-threonine + Orthophosphate (R05086, EC 4.2.3.1). Catalysed by threonine synthase: BKX93_18040.
Pyridoxal phosphate => Pyridoxal. Pyridoxal phosphate + H2O <=> Pyridoxal + Orthophosphate (R00173, EC 3.1.3.74). Catalysed by sugar-phosphatase / pyridoxal phosphatase: BKX93_17925.
Pyridoxine <=> Pyridoxal. Pyridoxine + Oxygen <=> Pyridoxal + Hydrogen peroxide (R01711, EC 1.4.3.5). Catalysed by pyridoxamine 5'-phosphate oxidase: BKX93_15145.
Pyridoxine phosphate => Pyridoxine. Pyridoxine + Orthophosphate <=> Pyridoxine phosphate + H2O (R01911, EC 3.1.3.74). Catalysed by sugar-phosphatase / pyridoxal phosphatase: BKX93_17925.
Pyridoxamine phosphate => Pyridoxal phosphate. Pyridoxamine phosphate + H2O + Oxygen <=> Pyridoxal phosphate + Ammonia + Hydrogen peroxide (R00277, EC 1.4.3.5). Catalysed by pyridoxamine 5'-phosphate oxidase: BKX93_15145.
Pyridoxamine <=> Pyridoxal. Pyridoxamine + H2O + Oxygen <=> Pyridoxal + Ammonia + Hydrogen peroxide (R01710, EC 1.4.3.5). Catalysed by pyridoxamine 5'-phosphate oxidase: BKX93_15145.
